Organism: Zostera marina
Source: MapMan bin assignment (PLAZA 5.0)

Genes assigned to this bin (1):
- Zosma02g22550

MapMan bin: RNA processing > organelle machinery > RNA modification > C-to-U RNA editing > PPR-type RNA editing factor activities > RNA editing factor (MEF25)
Identifier: 16.11.3.3.4.30
Parent bin: RNA processing > organelle machinery > RNA modification > C-to-U RNA editing > PPR-type RNA editing factor activities
